Pathway: Starch and sucrose metabolism - Andreesenella acetica
KEGG pathway cace00500
Organism: Andreesenella acetica (Prokaryotes > Bacteria > Clostridia > Andreesenella)
Projected from a reference pathway through KEGG orthologs, so not all of it need apply to this organism.
Class: Metabolism > Carbohydrate metabolism

Glycogen biosynthesis, glucose-1P => glycogen/starch (module M00854, complete in this genome):
1) D-Glucose 1-phosphate => UDP-glucose. UTP + D-Glucose 1-phosphate <=> Diphosphate + UDP-glucose (R00289, EC 2.7.7.9). Catalysed by UTP--glucose-1-phosphate uridylyltransferase: galU (CACET_c01670).
2) UDP-glucose => Amylose. Reaction R00292. No gene is listed for this step.
3) From the substrate of step 1: D-Glucose 1-phosphate => ADP-glucose. ATP + D-Glucose 1-phosphate <=> Diphosphate + ADP-glucose (R00948, EC 2.7.7.27). Catalysed by glucose-1-phosphate adenylyltransferase: glgD (CACET_c33810), glgC (CACET_c33820).
4) ADP-glucose => Amylose. ADP-glucose + Amylose <=> ADP + Amylose (R02421, EC 2.4.1.21). Catalysed by starch synthase: glgA (CACET_c33800).
5) Amylose <=> Starch (R02110, EC 2.4.1.18). Catalysed by 1,4-alpha-glucan branching enzyme: glgB (CACET_c33830).

Glycogen degradation, glycogen => glucose-6P (module M00855, partly present):
1) Starch => D-Glucose 1-phosphate. Starch + Orthophosphate <=> Amylose + D-Glucose 1-phosphate (R02111, EC 2.4.1.1). Catalysed by glycogen phosphorylase: glgP (CACET_c33790); 4-alpha-glucanotransferase: malQ (CACET_c33890).
2) D-Glucose 1-phosphate <=> D-Glucose 6-phosphate (R08639, EC 5.4.2.2). Catalysed by phosphoglucomutase: pgcA (CACET_c02390).

Further reactions:
* D-Glucose => D-Glucose 6-phosphate. ATP + D-Glucose <=> ADP + D-Glucose 6-phosphate (R00299, EC 2.7.1.2). Catalysed by glucokinase: glcK (CACET_c06140).
* D-Glucose 6-phosphate <=> D-Fructose 6-phosphate (R00771, EC 5.3.1.9). Catalysed by glucose-6-phosphate isomerase: pgi (CACET_c07540).
* Starch <=> Dextrin + Maltose (R02112, EC 3.2.1.133). Catalysed by cyclomaltodextrinase / maltogenic alpha-amylase / neopullulanase: CACET_c33780.
* Maltose => D-Glucose + Amylose. Amylose + n D-Glucose <=> n Maltose (R05196, EC 2.4.1.25). Catalysed by 4-alpha-glucanotransferase: malQ.
* Cyclomaltodextrin => Maltodextrin. Cyclomaltodextrin + H2O <=> Maltodextrin (R03122, EC 3.2.1.54). Catalysed by cyclomaltodextrinase / maltogenic alpha-amylase / neopullulanase: CACET_c33780.
* Maltodextrin => Maltose. Maltodextrin + H2O <=> Maltose (R11262, EC 3.2.1.133). Catalysed by cyclomaltodextrinase / maltogenic alpha-amylase / neopullulanase: CACET_c33780.

Compounds on the reference map, across all species:
UDP-glucose; D-Glucose; D-Fructose 6-phosphate; Sucrose; D-Glucose 6-phosphate; D-Fructose; D-Glucose 1-phosphate; Cellobiose; Maltose; Isomaltose; Starch; Dextran; GDP-glucose; ADP-glucose; CDP-glucose; beta-D-Glucose 1-phosphate; alpha,alpha'-Trehalose 6-phosphate; Amylose; Dextrin; Cellulose; beta-D-Glucoside; 1,3-beta-D-Glucan; Cyclomaltodextrin; alpha,alpha-Trehalose; alpha-D-Glucose 1,6-bisphosphate; Levanbiose; Cellodextrin; Maltodextrin; Sucrose 6'-phosphate; Maltose 6'-phosphate; (2,1-beta-D-Fructosyl)n; 6-Phospho-beta-D-glucosyl-(1,4)-D-glucose; 3-Ketosucrose; Levan; 1-alpha-D-[(1->4)-alpha-D-Glucosyl](n-1)-alpha-D-glucopyranoside; Sucrose 6-phosphate; alpha-Maltose 1-phosphate

Modules complete in this genome:
* Glycogen biosynthesis, glucose-1P => glycogen/starch (M00854)

Related pathways:
* Glycolysis / Gluconeogenesis; Mycolic acid biosynthesis; Amino sugar and nucleotide sugar metabolism
